# Protein biosynthesis > organelle machinery > plastidial ribosome > large ribosomal subunit proteome > component psRPL36

Organism: Cardamine hirsuta
Source: MapMan bin assignment (PLAZA 5.0)

Genes assigned to this bin (1):
- CARHR282240

Identifier: 17.7.2.1.31
Parent bin: Protein biosynthesis > organelle machinery > plastidial ribosome > large ribosomal subunit proteome
